Carbohydrate metabolism > sucrose metabolism > biosynthesis
Brassica rapa, MapMan bin assignment (PLAZA 5.0)

Identifier: 3.1.2
Parent bin: Carbohydrate metabolism > sucrose metabolism
Child terms with annotated genes: Carbohydrate metabolism > sucrose metabolism > biosynthesis > cytosolic triose-phosphate isomerase (1); Carbohydrate metabolism > sucrose metabolism > biosynthesis > cytosolic fructose-bisphosphate aldolase (7); Carbohydrate metabolism > sucrose metabolism > biosynthesis > cytosolic fructose-1,6-bisphosphatase (2); Carbohydrate metabolism > sucrose metabolism > biosynthesis > cytosolic phosphoglucose isomerase (1); Carbohydrate metabolism > sucrose metabolism > biosynthesis > cytosolic phosphoglucomutase (2); Carbohydrate metabolism > sucrose metabolism > biosynthesis > cytosolic UDP-glucose pyrophosphorylase (3); Carbohydrate metabolism > sucrose metabolism > biosynthesis > sucrose-phosphate synthase (6); Carbohydrate metabolism > sucrose metabolism > biosynthesis > sucrose-phosphate phosphatase (7)

Carbohydrate metabolism > sucrose metabolism > biosynthesis > cytosolic triose-phosphate isomerase (1):
- BraA04t16160Z

Carbohydrate metabolism > sucrose metabolism > biosynthesis > cytosolic fructose-bisphosphate aldolase (7):
BraA01t01734Z BraA04t16361Z BraA04t18287Z BraA04t18288Z BraA07t29819Z BraA09t40062Z BraA10t45281Z

Carbohydrate metabolism > sucrose metabolism > biosynthesis > cytosolic fructose-1,6-bisphosphatase (2):
- BraA08t32661Z
- BraA05t20191Z

Carbohydrate metabolism > sucrose metabolism > biosynthesis > cytosolic phosphoglucose isomerase (1):
BraA09t37600Z

Carbohydrate metabolism > sucrose metabolism > biosynthesis > cytosolic phosphoglucomutase (2):
- BraA09t39649Z
- BraA08t34761Z

Carbohydrate metabolism > sucrose metabolism > biosynthesis > cytosolic UDP-glucose pyrophosphorylase (3):
BraA03t10147Z, BraA01t04586Z, BraA05t23131Z

Carbohydrate metabolism > sucrose metabolism > biosynthesis > sucrose-phosphate synthase (6):
BraA02t05565Z, BraA02t07675Z, BraA03t09827Z, BraA06t26525Z, BraA10t42611Z, BraA10t44041Z

Carbohydrate metabolism > sucrose metabolism > biosynthesis > sucrose-phosphate phosphatase (7):
BraA03t11229Z, BraA04t16250Z, BraA04t16406Z, BraA04t18230Z, BraA05t20861Z, BraA08t32340Z, BraA09t40188Z
